# Ptx3
Organism: Mus musculus (translated from human by orthology)
Identifier: P48759
Protein name: Pentraxin-related protein PTX3

Regulation collected from pathway and interaction resources:
- Signalling regulators without a cited paper, each inhibits Ptx3: Ifng [Wang]
- Signalling regulators without a cited paper, each activates Ptx3: Tnf [Wang]
- Ar (Androgen receptor) regulates transcription of Ptx3 [HTRIdb; PMID 20610535]
- Ctnnb1 (Catenin beta-1) induces transcription of Ptx3 [TFactS; PMID 14557550]
- E2f4 (Transcription factor E2F4) regulates transcription of Ptx3 [HTRIdb; PMID 17531812]
- Rela (Transcription factor p65) induces transcription of Ptx3 [DoRothEA-A, HTRI, HTRIdb, RegNetwork, TRED, DoRothEA confidence A; PMID 18226221]
- Transcription factors without a cited paper, each induces transcription of Ptx3: Jun [RegNetwork, TFactS, TRED, TRRD, DoRothEA confidence A]
- Binding partners, no direction known: C1qa [HPRD, InnateDB; PMID 12645945, 9407058]; C1qc [HINT, HPRD, InnateDB; PMID 12645945, 19050261, 19632990, 21490156, 30923526]; Fcn2 [HINT, InnateDB, IntAct, Lit-BM-17; PMID 19632990, 21490156]; Fgf2 [HINT, HPRD, InnateDB, IntAct, Lit-BM-17; PMID 16020751, 19627396, 20363749, 22267482, 16769728]; Ptx3 [HINT, IntAct; PMID 20363749, 21619930, 35939690]